Pectin degradation in Ascobolus immersus RN42

Class: Glycan metabolism. Proteins placed by automatic annotation (unreviewed entries).

Sub-pathway: 2-dehydro-3-deoxy-D-gluconate from pectin
Step 1 of 5: pectinesterase (EC 3.1.1.11). Genes: BJ508DRAFT_371494 (A0A3N4IPZ8)
  [(1->4)-alpha-D-galacturonosyl methyl ester](n) + n H2O = [(1->4)-alpha-D-galacturonosyl](n) + n methanol + n H(+) [RHEA:22380]
